A KEGG organism pathway
Organism: Constantimarinum furrinae (Prokaryotes > Bacteria > Bacteroidota > Constantimarinum)
Genes are placed on KEGG's reference pathway by orthology. The organism may not use every step.
Only part of this genome's gene assignments is listed here.

Reactions
D-Glucose 1-phosphate => dTDP-glucose. dTTP + D-Glucose 1-phosphate <=> Diphosphate + dTDP-glucose (R02328, EC 2.7.7.24). Catalysed by glucose-1-phosphate thymidylyltransferase: ALE3EI_0874, ALE3EI_0909.
dTDP-glucose => dTDP-4-oxo-6-deoxy-D-glucose. dTDP-glucose <=> dTDP-4-oxo-6-deoxy-D-glucose + H2O (R06513, EC 4.2.1.46). Catalysed by dTDP-glucose 4,6-dehydratase: ALE3EI_0898, ALE3EI_0910.

Name of this pathway: Acarbose and validamycin biosynthesis - Constantimarinum furrinae
KEGG pathway alti00525
Class: Metabolism > Biosynthesis of other secondary metabolites
